Organism: Setaria italica
Source: MapMan bin assignment (PLAZA 5.0)

Genes assigned to this bin (2):
- Seita.2G292200
- Seita.6G240800

MapMan bin: Protein homeostasis > ubiquitin-proteasome system > 26S proteasome > 19S regulatory particle > non-ATPase components > regulatory component RPN3
Identifier: 19.2.5.2.2.3
Parent bin: Protein homeostasis > ubiquitin-proteasome system > 26S proteasome > 19S regulatory particle > non-ATPase components
